Histidine metabolism in Roseimaritima ulvae DSM 25454
Subsystem of EMBL GEMs Roseimaritima ulvae DSM 25454, a genome-scale metabolic model of Roseimaritima ulvae DSM 25454. It holds 11 reactions and 14 genes.
The model file names no subsystems; reactions are grouped by the subsystem or pathway that their identifiers have in BiGG, VMH, KEGG or MetaCyc, so a group may be only a fragment of its pathway.

- Allantoate + H2O <=> (-)-Ureidoglycolate + Urea in the cytosol. Allantoate amidinohydrolase  reversible (EC 3.5.3.4), encoded by WP_068138423.1.
- ATP + Alpha-D-Ribose 5-phosphate <=> AMP + H+ + 5-Phospho-alpha-D-ribose 1-diphosphate in the cytosol. Phosphoribosylpyrophosphate synthetase (EC 2.7.6.1), encoded by WP_068137345.1.
- ATP + 5-Phospho-alpha-D-ribose 1-diphosphate => Diphosphate + 1-(5-Phosphoribosyl)-ATP in the cytosol. ATP phosphoribosyltransferase (EC 2.4.2.17), encoded by WP_068137671.1.
- H2O + 1-(5-Phosphoribosyl)-ATP => H+ + Diphosphate + 1-(5-Phosphoribosyl)-AMP in the cytosol. Phosphoribosyl-ATP pyrophosphatase (EC 3.6.1.31), encoded by WP_068142269.1 or WP_084427245.1.
- H2O + 1-(5-Phosphoribosyl)-AMP => 1-(5-Phosphoribosyl)-5-[(5-phosphoribosylamino)methylideneamino]imidazole-4-carboxamide in the cytosol. Phosphoribosyl-AMP cyclohydrolase (EC 3.5.4.19), encoded by WP_068142269.1.
- 1-(5-Phosphoribosyl)-5-[(5-phosphoribosylamino)methylideneamino]imidazole-4-carboxamide <=> 5-[(5-phospho-1-deoxyribulos-1-ylamino)methylideneamino]-1-(5-phosphoribosyl)imidazole-4-carboxamide in the cytosol. 1-(5-phosphoribosyl)-5-[(5-phosphoribosylamino)methylideneamino)imidazole-4-carboxamide isomerase (EC 5.3.1.16), encoded by WP_068131447.1 or WP_068136369.1.
- L-Glutamine + 5-[(5-phospho-1-deoxyribulos-1-ylamino)methylideneamino]-1-(5-phosphoribosyl)imidazole-4-carboxamide => 5-Amino-1-(5-Phospho-D-ribosyl)imidazole-4-carboxamide + D-erythro-1-(Imidazol-4-yl)glycerol 3-phosphate + L-Glutamate + H+ in the cytosol. Imidazole-glycerol-3-phosphate synthase (EC 4.1.3.-), encoded by WP_068131724.1 or (WP_068131724.1 and WP_068142794.1).
- D-erythro-1-(Imidazol-4-yl)glycerol 3-phosphate => H2O + 3-(Imidazol-4-yl)-2-oxopropyl phosphate in the cytosol. Imidazoleglycerol-phosphate dehydratase (EC 4.2.1.19), encoded by WP_068137125.1.
- L-Glutamate + 3-(Imidazol-4-yl)-2-oxopropyl phosphate => 2-Oxoglutarate + L-Histidinol phosphate in the cytosol. Histidinol-phosphate transaminase (EC 2.6.1.9), encoded by WP_068137122.1.
- H2O + L-Histidinol phosphate => L-Histidinol + Phosphate in the cytosol. Histidinol-phosphatase (EC 3.1.3.15), encoded by WP_068136241.1 or WP_068140492.1.
- H2O + L-Histidinol + 2 NAD+ => 3 H+ + L-Histidine + 2 NADH in the cytosol. Histidinol dehydrogenase (EC 1.1.1.23), encoded by WP_084427174.1.